# Retinol metabolism - Pelodiscus sinensis (Chinese soft-shelled turtle)
KEGG pathway pss00830
Organism: Pelodiscus sinensis (Chinese soft-shelled turtle) (Eukaryotes > Animals > Reptiles > Testudines)
Projected from a reference pathway through KEGG orthologs, so not all of it need apply to this organism.
Class: Metabolism > Metabolism of cofactors and vitamins

Reactions
beta-Carotene => Retinal. beta-Carotene + Oxygen <=> 2 Retinal (R00032, EC 1.13.11.63). Catalysed by beta-carotene 15,15'-dioxygenase: BCO1 (102455966).
Retinal => Retinoate. Retinal + NAD+ + H2O <=> Retinoate + NADH + H+ (R02123, EC 1.2.1.36). Catalysed by retinal dehydrogenase: ALDH1A2 (102446643), ALDH1A3 (102450892), ALDH1A1 (102453636).
Retinoate => all-trans-Retinoyl-beta-glucuronide. Retinoate + UDP-glucuronate <=> all-trans-Retinoyl-beta-glucuronide + UDP (R02902, EC 2.4.1.17). Catalysed by glucuronosyltransferase: 102443979, 102458862, 102459100, 102460451.
Retinoate => all-trans-18-Hydroxyretinoic acid. Retinoate + [Reduced NADPH---hemoprotein reductase] + Oxygen <=> all-trans-18-Hydroxyretinoic acid + [Oxidized NADPH---hemoprotein reductase] + H2O (R08390, EC 1.14.14.1, 1.14.14.-). Catalysed by cytochrome P450 family 3 subfamily A: 102447293, 102447714; cytochrome P450 family 26 subfamily A: CYP26A1 (102454505); cytochrome P450 family 26 subfamily B: CYP26B1 (102450173); cytochrome P450 family 26 subfamily C: CYP26C1 (102453949).
Retinoate => all-trans-5,6-Epoxyretinoic acid. Retinoate + NADPH + H+ + Oxygen <=> all-trans-5,6-Epoxyretinoic acid + NADP+ + H2O (R08391, EC 1.14.14.1). Catalysed by cytochrome P450 family 3 subfamily A: 102447293, 102447714.
Retinoate => all-trans-4-Hydroxyretinoic acid. Retinoate + [Reduced NADPH---hemoprotein reductase] + Oxygen <=> all-trans-4-Hydroxyretinoic acid + [Oxidized NADPH---hemoprotein reductase] + H2O (R08392, EC 1.14.14.1, 1.14.14.-). Catalysed by cytochrome P450 family 2 subfamily W1: CYP2W1 (102455916); cytochrome P450 family 3 subfamily A: 102447293, 102447714; cytochrome P450 family 26 subfamily A: CYP26A1; cytochrome P450 family 26 subfamily B: CYP26B1; cytochrome P450 family 26 subfamily C: CYP26C1.
Retinal => Retinoate. Retinal + Oxygen + H2O <=> Retinoate + Hydrogen peroxide (R02125, EC 1.2.3.1). Catalysed by aldehyde oxidase: AOX1 (102452808), 102453236.
11-cis-Retinal <=> 11-cis-Retinol. 11-cis-Retinol + NAD+ <=> 11-cis-Retinal + NADH + H+ (R03048, EC 1.1.1.315, 1.1.1.-). Catalysed by 11-cis-retinol dehydrogenase / 3alpha-hydroxysteroid dehydrogenase: RDH5 (102452664); retinol dehydrogenase 10: 102460287, RDH10 (102462211).
11-cis-Retinol => 11-cis-Retinyl palmitate. Palmitoyl-CoA + 11-cis-Retinol <=> CoA + 11-cis-Retinyl palmitate (R08381, EC 2.3.1.76). Catalysed by diacylglycerol O-acyltransferase 1: DGAT1 (102448420).
11-cis-Retinol => 11-cis-Retinyl palmitate. Palmitoylphosphatidylcholine + 11-cis-Retinol <=> 11-cis-Retinyl palmitate + 2-Acyl-sn-glycero-3-phosphocholine (R08389, EC 2.3.1.135). Catalysed by phosphatidylcholine-retinol O-acyltransferase: LRAT (102463592).
11-cis-Retinal <=> 11-cis-Retinol. 11-cis-Retinol + NADP+ <=> 11-cis-Retinal + NADPH + H+ (R08380, EC 1.1.1.-). Catalysed by retinol dehydrogenase 10: 102460287, RDH10.
9-cis-Retinol <=> 9-cis-Retinal. 9-cis-Retinol + NAD+ <=> 9-cis-Retinal + NADH + H+ (R08382, EC 1.1.1.315). Catalysed by 11-cis-retinol dehydrogenase / 3alpha-hydroxysteroid dehydrogenase: RDH5.
9-cis-Retinal => 9-cis-Retinoic acid. 9-cis-Retinal + Oxygen + H2O <=> 9-cis-Retinoic acid + Hydrogen peroxide (R08384, EC 1.2.3.1). Catalysed by aldehyde oxidase: AOX1, 102453236.
9-cis-Retinal => 9-cis-Retinoic acid. 9-cis-Retinal + NAD+ + H2O <=> 9-cis-Retinoic acid + NADH + H+ (R08385, EC 1.2.1.36). Catalysed by retinal dehydrogenase: ALDH1A2, ALDH1A3, ALDH1A1.
9-cis-Retinol <=> 9-cis-Retinal. 9-cis-Retinol + NADP+ <=> 9-cis-Retinal + NADPH + H+ (R08383, EC 1.1.1.-). Catalysed by retinol dehydrogenase 12: 102446647.
Retinol <=> Retinal. Retinol + NAD+ <=> Retinal + NADH + H+ (R02124, EC 1.1.1.1, 1.1.1.105). Catalysed by S-(hydroxymethyl)glutathione dehydrogenase / alcohol dehydrogenase: 102463576; retinol dehydrogenase / 3alpha-hydroxysteroid dehydrogenase: DHRS9 (102462390); retinol dehydrogenase 16: 102453846; 17beta-estradiol 17-dehydrogenase / all-trans-retinol dehydrogenase (NAD+) / 3alpha(17beta)-hydroxysteroid dehydrogenase (NAD+): 102444001, 102454079; alcohol dehydrogenase 1/7: 102451983, 102452388; alcohol dehydrogenase 4: 102463832; all-trans-retinol dehydrogenase (NAD+): SDR16C5 (102447010); dehydrogenase/reductase SDR family member 7C: DHRS7C (102461073).
Retinol => Retinyl ester. Acyl-CoA + Retinol <=> CoA + Retinyl ester (R02366, EC 2.3.1.76). Catalysed by diacylglycerol O-acyltransferase 1: DGAT1.
Retinyl ester => Retinol. Retinyl palmitate + H2O <=> Retinol + Hexadecanoic acid (R02368, EC 3.1.1.-). Catalysed by patatin-like phospholipase domain-containing protein 4: PNPLA4 (102453476).
Retinol <=> Retinyl palmitate. Palmitoyl-CoA + Retinol <=> CoA + Retinyl palmitate (R02367, EC 2.3.1.76). Catalysed by diacylglycerol O-acyltransferase 1: DGAT1.
Retinol => all-trans-13,14-Dihydroretinol. all-trans-13,14-Dihydroretinol + Acceptor <=> Retinol + Reduced acceptor (R07163, EC 1.3.99.23). Catalysed by all-trans-retinol 13,14-reductase: RETSAT (102451524).
Retinol <=> Retinal. Retinol + NADP+ <=> Retinal + NADPH + H+ (R08379, EC 1.1.1.300, 1.1.1.-). Catalysed by short-chain dehydrogenase/reductase 3: DHRS3 (102445977); retinol dehydrogenase 10: 102460287, RDH10; retinol dehydrogenase 12: 102446647.
Retinol => Retinyl ester. Phosphatidylcholine + Retinol <=> 2-Acyl-sn-glycero-3-phosphocholine + Retinyl ester (R08387, EC 2.3.1.135). Catalysed by phosphatidylcholine-retinol O-acyltransferase: LRAT.
Retinyl ester => 11-cis-Retinol. Retinyl ester + H2O <=> 11-cis-Retinol + Fatty acid (R08388, EC 3.1.1.64). Catalysed by retinoid isomerohydrolase / lutein isomerase: RPE65 (102456788).
Retinol => all-trans-3,4-Didehydroretinol. Retinol + 2 Reduced adrenal ferredoxin + 2 H+ + Oxygen <=> all-trans-3,4-Didehydroretinol + 2 Oxidized adrenal ferredoxin + 2 H2O (R11952, EC 1.14.19.53). Catalysed by all-trans-retinol 3,4-desaturase: CYP27C1 (102448341).
